Lelliottia_amnigena_S47_bc47_testmultiplegenomes (TheMEMOLab/SalmonMicrobialGenomeAtlas_SMGA): Purine metabolism
Organism: Lelliottia amnigena
81 reactions and 74 genes.
The model file names no subsystems; reactions are grouped by the subsystem or pathway that their identifiers have in BiGG, VMH, KEGG or MetaCyc, so a group may be only a fragment of its pathway.

1. ATP diphosphohydrolase diphosphate forming, EC 3.6.1.8
   ATP + H2O -> 2 H+ + Diphosphate + AMP  (cytosol)
   Genes: Lelliottia_amnigena_S47_bc47__testmultiplegenomes.RAST.CDS.4985 or Lelliottia_amnigena_S47_bc47__testmultiplegenomes.RAST.CDS.2291

2. ATP diphosphate lyase cyclizing 3 5 cyclic AMP forming, EC 4.6.1.1
   ATP -> H+ + Diphosphate + CAMP  (cytosol)
   Genes: Lelliottia_amnigena_S47_bc47__testmultiplegenomes.RAST.CDS.4100

3. adenosine 3 5 phosphate 5 nucleotidohydrolase, EC 3.1.4.17, 3.1.4.53
   H2O + CAMP <-> H+ + AMP  (cytosol)
   Genes: Lelliottia_amnigena_S47_bc47__testmultiplegenomes.RAST.CDS.4689

4. P1 P4 bis5 adenosyl tetraphosphate nucleotidebisphosphohydrolase, EC 3.6.1.41
   H2O + P1,P4-Bis(5'-adenosyl) tetraphosphate -> 2 ADP  (cytosol)
   Genes: Lelliottia_amnigena_S47_bc47__testmultiplegenomes.RAST.CDS.3155

5. ATP AMP phosphotransferase, EC 2.7.4.3
   ATP + H+ + AMP <-> 2 ADP  (cytosol)
   Genes: Lelliottia_amnigena_S47_bc47__testmultiplegenomes.RAST.CDS.2770

6. Urea amidohydrolase, EC 3.5.1.5
   H2O + 2 H+ + Urea -> CO2 + 2 Ammonium  (cytosol)
   Genes: (Lelliottia_amnigena_S47_bc47__testmultiplegenomes.RAST.CDS.4666 and Lelliottia_amnigena_S47_bc47__testmultiplegenomes.RAST.CDS.4665 and Lelliottia_amnigena_S47_bc47__testmultiplegenomes.RAST.CDS.4664 and Lelliottia_amnigena_S47_bc47__testmultiplegenomes.RAST.CDS.4670) or (Lelliottia_amnigena_S47_bc47__testmultiplegenomes.RAST.CDS.4669 and Lelliottia_amnigena_S47_bc47__testmultiplegenomes.RAST.CDS.4668 and Lelliottia_amnigena_S47_bc47__testmultiplegenomes.RAST.CDS.4667)

7. ATP carbamate phosphotransferase, EC 2.7.2.2
   ATP + CO2 + Ammonium <-> 2 H+ + ADP + Carbamoyl phosphate  (cytosol)
   Genes: Lelliottia_amnigena_S47_bc47__testmultiplegenomes.RAST.CDS.3342

8. AMP phosphoribohydrolase, EC 3.2.2.4
   H2O + AMP <-> Adenine + Alpha-D-Ribose 5-phosphate  (cytosol)
   Genes: Lelliottia_amnigena_S47_bc47__testmultiplegenomes.RAST.CDS.585 or Lelliottia_amnigena_S47_bc47__testmultiplegenomes.RAST.CDS.586

9. AMP diphosphate phospho D ribosyltransferase, EC 2.4.2.7, 2.4.2.8
   Adenine + 5-Phospho-alpha-D-ribose 1-diphosphate -> H+ + Diphosphate + AMP  (cytosol)
   Genes: Lelliottia_amnigena_S47_bc47__testmultiplegenomes.RAST.CDS.2775

10. Adenosine phosphate alpha D ribosyltransferase, EC 2.4.2.1
   Phosphate + Adenosine <-> Adenine + Alpha-D-Ribose 1-phosphate  (cytosol)
   Genes: Lelliottia_amnigena_S47_bc47__testmultiplegenomes.RAST.CDS.3219

11. Deoxyadenosine orthophosphate ribosyltransferase, EC 2.4.2.1
   Phosphate + Deoxyadenosine <-> Adenine + 2-Deoxy-D-ribose 1-phosphate  (cytosol)
   Genes: Lelliottia_amnigena_S47_bc47__testmultiplegenomes.RAST.CDS.3219

12. Deoxyguanosine orthophosphate ribosyltransferase, EC 2.4.2.1, 2.4.2.4
   Phosphate + Deoxyguanosine <-> Guanine + 2-Deoxy-D-ribose 1-phosphate  (cytosol)
   Genes: Lelliottia_amnigena_S47_bc47__testmultiplegenomes.RAST.CDS.3219

13. Deoxyinosine orthophosphate ribosyltransferase, EC 2.4.2.1, 2.4.2.4
   Phosphate + Deoxyinosine <-> Hypoxanthine + 2-Deoxy-D-ribose 1-phosphate  (cytosol)
   Genes: Lelliottia_amnigena_S47_bc47__testmultiplegenomes.RAST.CDS.3219

14. IMP diphosphate phospho D ribosyltransferase, EC 2.4.2.8
   5-Phospho-alpha-D-ribose 1-diphosphate + Hypoxanthine -> H+ + Diphosphate + IMP  (cytosol)
   Genes: Lelliottia_amnigena_S47_bc47__testmultiplegenomes.RAST.CDS.3060

15. Inosine 5 monophosphate phosphohydrolase, EC 3.1.3.5, 3.1.3.99
   H2O + IMP -> Phosphate + Inosine  (cytosol)
   Genes: Lelliottia_amnigena_S47_bc47__testmultiplegenomes.RAST.CDS.5010 or (Lelliottia_amnigena_S47_bc47__testmultiplegenomes.RAST.CDS.2319 or Lelliottia_amnigena_S47_bc47__testmultiplegenomes.RAST.CDS.2317 or Lelliottia_amnigena_S47_bc47__testmultiplegenomes.RAST.CDS.2318 or Lelliottia_amnigena_S47_bc47__testmultiplegenomes.RAST.CDS.2764) or (Lelliottia_amnigena_S47_bc47__testmultiplegenomes.RAST.CDS.4077 or Lelliottia_amnigena_S47_bc47__testmultiplegenomes.RAST.CDS.171 or Lelliottia_amnigena_S47_bc47__testmultiplegenomes.RAST.CDS.5010)

16. ATP inosine 5 phosphotransferase, EC 2.7.1.73
   ATP + Inosine -> H+ + ADP + IMP  (cytosol)
   Genes: Lelliottia_amnigena_S47_bc47__testmultiplegenomes.RAST.CDS.2768 or Lelliottia_amnigena_S47_bc47__testmultiplegenomes.RAST.CDS.2767

17. IMP 1 2 hydrolase decyclizing, EC 2.1.2.3, 3.5.4.10
   H2O + IMP <-> 5-Formamido-1-(5-phospho-D-ribosyl)imidazole-4-carboxamide  (cytosol)
   Genes: Lelliottia_amnigena_S47_bc47__testmultiplegenomes.RAST.CDS.3612

18. 10 Formyltetrahydrofolate 5 phosphoribosyl 5 amino 4 imidazolecarboxamide formyltransferase, EC 2.1.2.3
   10-Formyltetrahydrofolate + 5-Amino-1-(5-Phospho-D-ribosyl)imidazole-4-carboxamide <-> 5,6,7,8-Tetrahydrofolate + 5-Formamido-1-(5-phospho-D-ribosyl)imidazole-4-carboxamide  (cytosol)
   Genes: Lelliottia_amnigena_S47_bc47__testmultiplegenomes.RAST.CDS.3612

19. 10 Formyltetrahydrofolate 5 phosphoribosylglycinamide formyltransferase, EC 2.1.2.2
   10-Formyltetrahydrofolate + N1-(5-Phospho-D-ribosyl)glycinamide <-> H+ + 5,6,7,8-Tetrahydrofolate + N2-Formyl-N1-(5-phospho-D-ribosyl)glycinamide  (cytosol)
   Genes: Lelliottia_amnigena_S47_bc47__testmultiplegenomes.RAST.CDS.173

20. 5 Phosphoribosylformylglycinamide L glutamine amido ligase ADP forming, EC 6.3.5.3
   ATP + H2O + L-Glutamine + N2-Formyl-N1-(5-phospho-D-ribosyl)glycinamide -> H+ + ADP + Phosphate + L-Glutamate + 2-(Formamido)-N1-(5-phospho-D-ribosyl)acetamidine  (cytosol)
   Genes: (Lelliottia_amnigena_S47_bc47__testmultiplegenomes.RAST.CDS.110 or Lelliottia_amnigena_S47_bc47__testmultiplegenomes.RAST.CDS.109) and (Lelliottia_amnigena_S47_bc47__testmultiplegenomes.RAST.CDS.110 or Lelliottia_amnigena_S47_bc47__testmultiplegenomes.RAST.CDS.109)

21. 2 Formamido N1 5 phosphoribosylacetamidine cyclo ligase ADP forming, EC 6.3.3.1
   ATP + 2-(Formamido)-N1-(5-phospho-D-ribosyl)acetamidine -> H+ + ADP + Phosphate + 5-amino-1-(5-phospho-D-ribosyl)imidazole  (cytosol)
   Genes: Lelliottia_amnigena_S47_bc47__testmultiplegenomes.RAST.CDS.175 or Lelliottia_amnigena_S47_bc47__testmultiplegenomes.RAST.CDS.174

22. 5 amino 1 5 phospho D ribosylimidazole carbon dioxide ligase ADP forming, EC 6.3.4.18
   ATP + Bicarbonate + 5-amino-1-(5-phospho-D-ribosyl)imidazole -> H+ + ADP + Phosphate + 5-phosphoribosyl-5-carboxyaminoimidazole  (cytosol)
   Genes: Lelliottia_amnigena_S47_bc47__testmultiplegenomes.RAST.CDS.2742

23. 5 carboxyamino 1 5 phospho D ribosylimidazole carboxymutase, EC 5.4.99.18
   5-phosphoribosyl-5-carboxyaminoimidazole <-> 5-amino-1-(5-phospho-D-ribosyl)imidazole-4-carboxylate  (cytosol)
   Genes: Lelliottia_amnigena_S47_bc47__testmultiplegenomes.RAST.CDS.2741

24. 1 5 Phosphoribosyl 5 amino 4 carboxyimidazole L aspartate ligase ADP forming, EC 6.3.2.6
   ATP + L-Aspartate + 5-amino-1-(5-phospho-D-ribosyl)imidazole-4-carboxylate -> H+ + ADP + Phosphate + (S)-2-[5-Amino-1-(5-phospho-D-ribosyl)imidazole-4-carboxamido]succinate  (cytosol)
   Genes: Lelliottia_amnigena_S47_bc47__testmultiplegenomes.RAST.CDS.191

25. 1 5 Phosphoribosyl 5 amino 4 N succinocarboxamide imidazole AMP lyase, EC 4.3.2.2
   (S)-2-[5-Amino-1-(5-phospho-D-ribosyl)imidazole-4-carboxamido]succinate <-> H+ + Fumarate + 5-Amino-1-(5-Phospho-D-ribosyl)imidazole-4-carboxamide  (cytosol)
   Genes: Lelliottia_amnigena_S47_bc47__testmultiplegenomes.RAST.CDS.2029

26. 1 5 Phosphoribosyl 5 amino 4 imidazolecarboxamide pyrophosphate phosphoribosyltransferase, EC 2.4.2.7
   H+ + Diphosphate + 5-Amino-1-(5-Phospho-D-ribosyl)imidazole-4-carboxamide <-> 5-Phospho-alpha-D-ribose 1-diphosphate + 5a4icamide  (cytosol)
   Genes: Lelliottia_amnigena_S47_bc47__testmultiplegenomes.RAST.CDS.2775

27. 5 phosphoribosylamine diphosphate phospho alpha D ribosyltransferase glutamate amidating, EC 2.4.2.14
   H2O + L-Glutamine + 5-Phospho-alpha-D-ribose 1-diphosphate -> H+ + Diphosphate + L-Glutamate + 5-Phospho-beta-D-ribosylamine  (cytosol)
   Genes: Lelliottia_amnigena_S47_bc47__testmultiplegenomes.RAST.CDS.287 or Lelliottia_amnigena_S47_bc47__testmultiplegenomes.RAST.CDS.288

28. 5 Phospho D ribosylamine glycine ligase ADP forming, EC 6.3.4.13
   ATP + Glycine + 5-Phospho-beta-D-ribosylamine -> H+ + ADP + Phosphate + N1-(5-Phospho-D-ribosyl)glycinamide  (cytosol)
   Genes: Lelliottia_amnigena_S47_bc47__testmultiplegenomes.RAST.CDS.3613

29. GMP diphosphate 5 phospho alpha D ribosyltransferase, EC 2.4.2.22, 2.4.2.7, 2.4.2.8
   5-Phospho-alpha-D-ribose 1-diphosphate + Guanine -> H+ + Diphosphate + GMP  (cytosol)
   Genes: Lelliottia_amnigena_S47_bc47__testmultiplegenomes.RAST.CDS.3060 or Lelliottia_amnigena_S47_bc47__testmultiplegenomes.RAST.CDS.2956

30. ATP GMP phosphotransferase, EC 2.7.4.8
   ATP + H+ + GMP <-> ADP + GDP  (cytosol)
   Genes: Lelliottia_amnigena_S47_bc47__testmultiplegenomes.RAST.CDS.3767

31. inosine 5 phosphate NADP plus oxidoreductase aminating, EC 1.6.6.8, 1.7.1.7
   2 H+ + NADPH + GMP -> Ammonium + NADP+ + IMP  (cytosol)
   Genes: Lelliottia_amnigena_S47_bc47__testmultiplegenomes.RAST.CDS.3091

32. IMP NAD plus oxidoreductase, EC 1.1.1.205
   H2O + NAD+ + IMP <-> H+ + NADH + Xanthosine 5'-phosphate  (cytosol)
   Genes: Lelliottia_amnigena_S47_bc47__testmultiplegenomes.RAST.CDS.161

33. Xanthosine 5 phosphate L glutamine amido ligase AMP forming, EC 6.3.5.2
   ATP + H2O + L-Glutamine + Xanthosine 5'-phosphate -> 3 H+ + Diphosphate + AMP + L-Glutamate + GMP  (cytosol)
   Genes: Lelliottia_amnigena_S47_bc47__testmultiplegenomes.RAST.CDS.162 or Lelliottia_amnigena_S47_bc47__testmultiplegenomes.RAST.CDS.162

34. Guanosine 5 monophosphate phosphohydrolase, EC 3.1.3.5
   H2O + GMP -> Phosphate + Guanosine  (cytosol)
   Genes: Lelliottia_amnigena_S47_bc47__testmultiplegenomes.RAST.CDS.5010 or (Lelliottia_amnigena_S47_bc47__testmultiplegenomes.RAST.CDS.2764 or Lelliottia_amnigena_S47_bc47__testmultiplegenomes.RAST.CDS.2318 or Lelliottia_amnigena_S47_bc47__testmultiplegenomes.RAST.CDS.2317 or Lelliottia_amnigena_S47_bc47__testmultiplegenomes.RAST.CDS.2319) or (Lelliottia_amnigena_S47_bc47__testmultiplegenomes.RAST.CDS.171 or Lelliottia_amnigena_S47_bc47__testmultiplegenomes.RAST.CDS.5010 or Lelliottia_amnigena_S47_bc47__testmultiplegenomes.RAST.CDS.4077)

35. ATP guanosine 5 phosphotransferase, EC 2.7.1.73
   ATP + Guanosine -> H+ + ADP + GMP  (cytosol)
   Genes: Lelliottia_amnigena_S47_bc47__testmultiplegenomes.RAST.CDS.2767 or Lelliottia_amnigena_S47_bc47__testmultiplegenomes.RAST.CDS.2768

36. guanosine phosphate alpha D ribosyltransferase, EC 2.4.2.1, 2.4.2.15
   Phosphate + Guanosine <-> Alpha-D-Ribose 1-phosphate + Guanine  (cytosol)
   Genes: Lelliottia_amnigena_S47_bc47__testmultiplegenomes.RAST.CDS.3219

37. Guanine aminohydrolase, EC 3.5.4.3
   H2O + H+ + Guanine -> Ammonium + Xanthine  (cytosol)
   Genes: Lelliottia_amnigena_S47_bc47__testmultiplegenomes.RAST.CDS.4197

38. XMP pyrophosphate phosphoribosyltransferase, EC 2.4.2.22, 2.4.2.8
   5-Phospho-alpha-D-ribose 1-diphosphate + Xanthine -> H+ + Diphosphate + Xanthosine 5'-phosphate  (cytosol)
   Genes: Lelliottia_amnigena_S47_bc47__testmultiplegenomes.RAST.CDS.2956

39. Xanthosine 5 phosphate phosphohydrolase, EC 3.1.3.5
   H2O + Xanthosine 5'-phosphate -> Phosphate + Xanthosine  (cytosol)
   Genes: Lelliottia_amnigena_S47_bc47__testmultiplegenomes.RAST.CDS.5010 or (Lelliottia_amnigena_S47_bc47__testmultiplegenomes.RAST.CDS.2319 or Lelliottia_amnigena_S47_bc47__testmultiplegenomes.RAST.CDS.2317 or Lelliottia_amnigena_S47_bc47__testmultiplegenomes.RAST.CDS.2764 or Lelliottia_amnigena_S47_bc47__testmultiplegenomes.RAST.CDS.2318) or (Lelliottia_amnigena_S47_bc47__testmultiplegenomes.RAST.CDS.4077 or Lelliottia_amnigena_S47_bc47__testmultiplegenomes.RAST.CDS.5010 or Lelliottia_amnigena_S47_bc47__testmultiplegenomes.RAST.CDS.171)

40. Xanthosine orthophosphate ribosyltransferase, EC 2.4.2.-, 2.4.2.1
   Phosphate + Xanthosine <-> Alpha-D-Ribose 1-phosphate + Xanthine  (cytosol)
   Genes: Lelliottia_amnigena_S47_bc47__testmultiplegenomes.RAST.CDS.3219

41. inosine phosphate alpha D ribosyltransferase, EC 2.4.2.1, 2.4.2.15
   Phosphate + Inosine <-> Alpha-D-Ribose 1-phosphate + Hypoxanthine  (cytosol)
   Genes: Lelliottia_amnigena_S47_bc47__testmultiplegenomes.RAST.CDS.3219

42. IMP L aspartate ligase GDP forming, EC 6.3.4.4
   GTP + L-Aspartate + IMP -> 2 H+ + Phosphate + GDP + N6-(1,2-Dicarboxyethyl)-AMP  (cytosol)
   Genes: Lelliottia_amnigena_S47_bc47__testmultiplegenomes.RAST.CDS.3441

43. N6 1 2 dicarboxyethylAMP AMP lyase fumarate forming, EC 4.3.2.2
   N6-(1,2-Dicarboxyethyl)-AMP <-> AMP + Fumarate  (cytosol)
   Genes: Lelliottia_amnigena_S47_bc47__testmultiplegenomes.RAST.CDS.2029 or Lelliottia_amnigena_S47_bc47__testmultiplegenomes.RAST.CDS.2029

44. Adenosine 5 monophosphate phosphohydrolase, EC 3.1.3.5
   H2O + AMP -> Phosphate + Adenosine  (cytosol)
   Genes: (Lelliottia_amnigena_S47_bc47__testmultiplegenomes.RAST.CDS.2532 or Lelliottia_amnigena_S47_bc47__testmultiplegenomes.RAST.CDS.2533) or Lelliottia_amnigena_S47_bc47__testmultiplegenomes.RAST.CDS.4311 or Lelliottia_amnigena_S47_bc47__testmultiplegenomes.RAST.CDS.5010 or (Lelliottia_amnigena_S47_bc47__testmultiplegenomes.RAST.CDS.2317 or Lelliottia_amnigena_S47_bc47__testmultiplegenomes.RAST.CDS.2319 or Lelliottia_amnigena_S47_bc47__testmultiplegenomes.RAST.CDS.2764 or Lelliottia_amnigena_S47_bc47__testmultiplegenomes.RAST.CDS.2318)

45. Adenosine aminohydrolase, EC 3.5.4.4
   H2O + H+ + Adenosine -> Ammonium + Inosine  (cytosol)
   Genes: Lelliottia_amnigena_S47_bc47__testmultiplegenomes.RAST.CDS.1781

46. GDP phosphohydrolase, EC 3.6.1.42, 3.6.1.5, 3.6.1.6
   H2O + GDP -> 2 H+ + Phosphate + GMP  (cytosol)
   Genes: Lelliottia_amnigena_S47_bc47__testmultiplegenomes.RAST.CDS.3733

47. ATP GDP phosphotransferase, EC 2.7.4.6
   ATP + GDP <-> ADP + GTP  (cytosol)
   Genes: Lelliottia_amnigena_S47_bc47__testmultiplegenomes.RAST.CDS.150

48. GTP phosphohydrolase, EC 3.6.1.15, 3.6.1.5, 3.6.5.1
   H2O + GTP -> H+ + Phosphate + GDP  (cytosol)
   Genes: Lelliottia_amnigena_S47_bc47__testmultiplegenomes.RAST.CDS.3455

49. GTP diphosphohydrolase diphosphate forming, EC 3.6.1.19, 3.6.1.8
   H2O + GTP -> 2 H+ + Diphosphate + GMP  (cytosol)
   Genes: Lelliottia_amnigena_S47_bc47__testmultiplegenomes.RAST.CDS.4985

50. ATP GTP 3 diphosphotransferase, EC 2.7.6.5
   ATP + GTP -> 2 H+ + AMP + Guanosine 3'-diphosphate 5'-triphosphate  (cytosol)
   Genes: Lelliottia_amnigena_S47_bc47__testmultiplegenomes.RAST.CDS.4984 or Lelliottia_amnigena_S47_bc47__testmultiplegenomes.RAST.CDS.3769

51. guanosine 3 diphosphate 5 triphosphate 5 phosphohydrolase, EC 3.6.1.11, 3.6.1.40
   H2O + Guanosine 3'-diphosphate 5'-triphosphate -> H+ + Phosphate + Guanosine 3',5'-bis(diphosphate)  (cytosol)
   Genes: Lelliottia_amnigena_S47_bc47__testmultiplegenomes.RAST.CDS.4077

52. guanosine 3 5 bisdiphosphate 3 diphosphohydrolase, EC 3.1.7.2
   H2O + Guanosine 3',5'-bis(diphosphate) -> Diphosphate + GDP  (cytosol)
   Genes: Lelliottia_amnigena_S47_bc47__testmultiplegenomes.RAST.CDS.3769

53. GTP pyruvate 2 O phosphotransferase, EC 2.7.1.40
   Pyruvate + GTP -> H+ + Phosphoenolpyruvate + GDP  (cytosol)
   Genes: Lelliottia_amnigena_S47_bc47__testmultiplegenomes.RAST.CDS.843 or Lelliottia_amnigena_S47_bc47__testmultiplegenomes.RAST.CDS.1851

54. dATP pyruvate 2 O phosphotransferase, EC 2.7.1.40
   Pyruvate + DATP <-> H+ + Phosphoenolpyruvate + DADP  (cytosol)
   Genes: Lelliottia_amnigena_S47_bc47__testmultiplegenomes.RAST.CDS.1851 or Lelliottia_amnigena_S47_bc47__testmultiplegenomes.RAST.CDS.843

55. ATP dADP phosphotransferase, EC 2.7.4.6
   ATP + DADP <-> ADP + DATP  (cytosol)
   Genes: Lelliottia_amnigena_S47_bc47__testmultiplegenomes.RAST.CDS.150

56. ATP dAMP phosphotransferase, EC 2.7.4.11, 2.7.4.3
   ATP + H+ + DAMP <-> ADP + DADP  (cytosol)
   Genes: Lelliottia_amnigena_S47_bc47__testmultiplegenomes.RAST.CDS.2770

57. dGTP pyruvate 2 O phosphotransferase, EC 2.7.1.40
   Pyruvate + DGTP <-> H+ + Phosphoenolpyruvate + DGDP  (cytosol)
   Genes: Lelliottia_amnigena_S47_bc47__testmultiplegenomes.RAST.CDS.1851 or Lelliottia_amnigena_S47_bc47__testmultiplegenomes.RAST.CDS.843

58. ATP dGDP phosphotransferase, EC 2.7.4.6
   ATP + DGDP <-> ADP + DGTP  (cytosol)
   Genes: Lelliottia_amnigena_S47_bc47__testmultiplegenomes.RAST.CDS.150

59. 2 Deoxyguanosine 5 triphosphate diphosphohydrolase, EC 3.6.1.-, 3.6.1.19
   H2O + DGTP -> 2 H+ + Diphosphate + DGMP  (cytosol)
   Genes: Lelliottia_amnigena_S47_bc47__testmultiplegenomes.RAST.CDS.4985

60. 2 Deoxyguanosine 5 monophosphate phosphohydrolase, EC 3.1.3.5
   H2O + DGMP -> Phosphate + Deoxyguanosine  (cytosol)
   Genes: (Lelliottia_amnigena_S47_bc47__testmultiplegenomes.RAST.CDS.4077 or Lelliottia_amnigena_S47_bc47__testmultiplegenomes.RAST.CDS.171 or Lelliottia_amnigena_S47_bc47__testmultiplegenomes.RAST.CDS.5010) or Lelliottia_amnigena_S47_bc47__testmultiplegenomes.RAST.CDS.5010 or (Lelliottia_amnigena_S47_bc47__testmultiplegenomes.RAST.CDS.2318 or Lelliottia_amnigena_S47_bc47__testmultiplegenomes.RAST.CDS.2764 or Lelliottia_amnigena_S47_bc47__testmultiplegenomes.RAST.CDS.2317 or Lelliottia_amnigena_S47_bc47__testmultiplegenomes.RAST.CDS.2319)

61. dGTP triphosphohydrolase, EC 3.1.5.1
   H2O + DGTP <-> Inorganic triphosphate + Deoxyguanosine  (cytosol)
   Genes: Lelliottia_amnigena_S47_bc47__testmultiplegenomes.RAST.CDS.3030

62. ATP dGMP phosphotransferase, EC 2.7.4.12, 2.7.4.8
   ATP + H+ + DGMP <-> ADP + DGDP  (cytosol)
   Genes: Lelliottia_amnigena_S47_bc47__testmultiplegenomes.RAST.CDS.3767

63. ATP sulfate adenylyltransferase, EC 2.7.7.4
   ATP + Sulfate <-> Diphosphate + Adenosine 5'-phosphosulfate  (cytosol)
   Genes: Lelliottia_amnigena_S47_bc47__testmultiplegenomes.RAST.CDS.5002 or Lelliottia_amnigena_S47_bc47__testmultiplegenomes.RAST.CDS.5003

64. ATP adenylylsulfate 3 phosphotransferase, EC 2.7.1.25
   ATP + Adenosine 5'-phosphosulfate -> H+ + ADP + 3'-Phosphoadenylyl sulfate  (cytosol)
   Genes: Lelliottia_amnigena_S47_bc47__testmultiplegenomes.RAST.CDS.5004

65. ADP ribose ribophosphohydrolase, EC 3.6.1.-, 3.6.1.13, 3.6.1.21
   H2O + ADPribose -> 2 H+ + AMP + Alpha-D-Ribose 5-phosphate  (cytosol)
   Genes: Lelliottia_amnigena_S47_bc47__testmultiplegenomes.RAST.CDS.4687

66. 2 Deoxyadenosine 5 monophosphate phosphohydrolase, EC 3.1.3.5
   H2O + DAMP -> Phosphate + Deoxyadenosine  (cytosol)
   Genes: (Lelliottia_amnigena_S47_bc47__testmultiplegenomes.RAST.CDS.2764 or Lelliottia_amnigena_S47_bc47__testmultiplegenomes.RAST.CDS.2318 or Lelliottia_amnigena_S47_bc47__testmultiplegenomes.RAST.CDS.2317 or Lelliottia_amnigena_S47_bc47__testmultiplegenomes.RAST.CDS.2319) or Lelliottia_amnigena_S47_bc47__testmultiplegenomes.RAST.CDS.5010 or (Lelliottia_amnigena_S47_bc47__testmultiplegenomes.RAST.CDS.4077 or Lelliottia_amnigena_S47_bc47__testmultiplegenomes.RAST.CDS.171 or Lelliottia_amnigena_S47_bc47__testmultiplegenomes.RAST.CDS.5010)

67. Deoxyadenosine aminohydrolase, EC 3.5.4.4
   H2O + H+ + Deoxyadenosine -> Ammonium + Deoxyinosine  (cytosol)
   Genes: Lelliottia_amnigena_S47_bc47__testmultiplegenomes.RAST.CDS.1781

68. XTP pyrophosphohydrolase, EC 3.6.1.-, 3.6.1.19, 3.6.1.66
   H2O + XTP -> 2 H+ + Diphosphate + Xanthosine 5'-phosphate  (cytosol)
   Genes: Lelliottia_amnigena_S47_bc47__testmultiplegenomes.RAST.CDS.4825

69. ATP dIDP phosphotransferase, EC 2.7.4.6
   ATP + DIDP; 2'-deoxyinosine-5'-diphosphate(3-) <-> ADP + DITP(4-)  (cytosol)
   Genes: Lelliottia_amnigena_S47_bc47__testmultiplegenomes.RAST.CDS.150

70. 2 Deoxyinosine 5 triphosphate pyrophosphohydrolase, EC 3.6.1.-, 3.6.1.19
   H2O + DITP(4-) -> 2 H+ + Diphosphate + DIMP C10H12N4O7P  (cytosol)
   Genes: Lelliottia_amnigena_S47_bc47__testmultiplegenomes.RAST.CDS.4825

71. 2 3 Cyclic AMP 3 nucleotidohydrolase, EC 3.1.4.16
   H2O + 2',3'-Cyclic AMP -> H+ + 3 AMP  (cytosol)
   Genes: Lelliottia_amnigena_S47_bc47__testmultiplegenomes.RAST.CDS.3409

72. 2 3 Cyclic GMP 3 nucleotidohydrolase, EC 3.1.4.16
   H2O + 2',3'-Cyclic GMP -> H+ + Guanosine 3 phosphate  (cytosol)
   Genes: Lelliottia_amnigena_S47_bc47__testmultiplegenomes.RAST.CDS.3409

73. 5 hydroxyisourate amidohydrolase, EC 3.5.2.17
   H2O + 5-Hydroxyisourate -> H+ + 5hxudidzcba  (cytosol)
   Genes: Lelliottia_amnigena_S47_bc47__testmultiplegenomes.RAST.CDS.3808

74. R06605
   5hxudidzcba -> CO2 + alltn_R  (cytosol)
   Genes: unknown gene

75. 2 Deoxyadenosine 5 diphosphate oxidized thioredoxin 2 oxidoreductase, EC 1.17.4.1
   ADP + Reduced thioredoxin -> H2O + DADP + Oxidized thioredoxin  (cytosol)
   Genes: (Lelliottia_amnigena_S47_bc47__testmultiplegenomes.RAST.CDS.5076 and Lelliottia_amnigena_S47_bc47__testmultiplegenomes.RAST.CDS.5077 and Lelliottia_amnigena_S47_bc47__testmultiplegenomes.RAST.CDS.5078) or Lelliottia_amnigena_S47_bc47__testmultiplegenomes.RAST.CDS.357 or Lelliottia_amnigena_S47_bc47__testmultiplegenomes.RAST.CDS.358

76. 2 Deoxyadenosine 5 triphosphate oxydized thioredoxin 2 oxidoreductase, EC 1.17.4.2
   ATP + Reduced thioredoxin -> H2O + DATP + Oxidized thioredoxin  (cytosol)
   Genes: Lelliottia_amnigena_S47_bc47__testmultiplegenomes.RAST.CDS.3363

77. 2 Deoxyguanosine 5 diphosphate oxidized thioredoxin 2 oxidoreductase, EC 1.17.4.1
   GDP + Reduced thioredoxin -> H2O + DGDP + Oxidized thioredoxin  (cytosol)
   Genes: (Lelliottia_amnigena_S47_bc47__testmultiplegenomes.RAST.CDS.5076 and Lelliottia_amnigena_S47_bc47__testmultiplegenomes.RAST.CDS.5077 and Lelliottia_amnigena_S47_bc47__testmultiplegenomes.RAST.CDS.5078) or Lelliottia_amnigena_S47_bc47__testmultiplegenomes.RAST.CDS.357 or Lelliottia_amnigena_S47_bc47__testmultiplegenomes.RAST.CDS.358

78. 2 Deoxyguanosine 5 triphosphate oxydized thioredoxin 2 oxidoreductase, EC 1.17.4.2
   GTP + Reduced thioredoxin -> H2O + DGTP + Oxidized thioredoxin  (cytosol)
   Genes: Lelliottia_amnigena_S47_bc47__testmultiplegenomes.RAST.CDS.3363

79. ITP phosphohydrolase, EC 3.6.1.-, 3.6.1.15, 3.6.1.5
   H2O + ITP -> H+ + Phosphate + IDP  (cytosol)
   Genes: Lelliottia_amnigena_S47_bc47__testmultiplegenomes.RAST.CDS.3205

80. ATP IDP phosphotransferase, EC 2.7.4.6
   ATP + IDP <-> ADP + ITP  (cytosol)
   Genes: Lelliottia_amnigena_S47_bc47__testmultiplegenomes.RAST.CDS.150

81. Inosine 5 triphosphate pyrophosphohydrolase, EC 3.6.1.-, 3.6.1.19, 3.6.1.8
   H2O + ITP -> 2 H+ + Diphosphate + IMP  (cytosol)
   Genes: Lelliottia_amnigena_S47_bc47__testmultiplegenomes.RAST.CDS.4825

Genes: Lelliottia_amnigena_S47_bc47__testmultiplegenomes.RAST.CDS.4985, Lelliottia_amnigena_S47_bc47__testmultiplegenomes.RAST.CDS.2291, Lelliottia_amnigena_S47_bc47__testmultiplegenomes.RAST.CDS.4100, Lelliottia_amnigena_S47_bc47__testmultiplegenomes.RAST.CDS.3155, Lelliottia_amnigena_S47_bc47__testmultiplegenomes.RAST.CDS.2770, Lelliottia_amnigena_S47_bc47__testmultiplegenomes.RAST.CDS.4666, Lelliottia_amnigena_S47_bc47__testmultiplegenomes.RAST.CDS.4665, Lelliottia_amnigena_S47_bc47__testmultiplegenomes.RAST.CDS.4664, Lelliottia_amnigena_S47_bc47__testmultiplegenomes.RAST.CDS.4670, Lelliottia_amnigena_S47_bc47__testmultiplegenomes.RAST.CDS.4669, Lelliottia_amnigena_S47_bc47__testmultiplegenomes.RAST.CDS.4668, Lelliottia_amnigena_S47_bc47__testmultiplegenomes.RAST.CDS.4667, Lelliottia_amnigena_S47_bc47__testmultiplegenomes.RAST.CDS.3342, Lelliottia_amnigena_S47_bc47__testmultiplegenomes.RAST.CDS.585, Lelliottia_amnigena_S47_bc47__testmultiplegenomes.RAST.CDS.586, Lelliottia_amnigena_S47_bc47__testmultiplegenomes.RAST.CDS.2532, Lelliottia_amnigena_S47_bc47__testmultiplegenomes.RAST.CDS.2533, Lelliottia_amnigena_S47_bc47__testmultiplegenomes.RAST.CDS.4311, Lelliottia_amnigena_S47_bc47__testmultiplegenomes.RAST.CDS.5010, Lelliottia_amnigena_S47_bc47__testmultiplegenomes.RAST.CDS.2317, Lelliottia_amnigena_S47_bc47__testmultiplegenomes.RAST.CDS.2319, Lelliottia_amnigena_S47_bc47__testmultiplegenomes.RAST.CDS.2764, Lelliottia_amnigena_S47_bc47__testmultiplegenomes.RAST.CDS.2318, Lelliottia_amnigena_S47_bc47__testmultiplegenomes.RAST.CDS.2775, Lelliottia_amnigena_S47_bc47__testmultiplegenomes.RAST.CDS.4689, Lelliottia_amnigena_S47_bc47__testmultiplegenomes.RAST.CDS.3733, Lelliottia_amnigena_S47_bc47__testmultiplegenomes.RAST.CDS.150, Lelliottia_amnigena_S47_bc47__testmultiplegenomes.RAST.CDS.3767, Lelliottia_amnigena_S47_bc47__testmultiplegenomes.RAST.CDS.3455, Lelliottia_amnigena_S47_bc47__testmultiplegenomes.RAST.CDS.3769, Lelliottia_amnigena_S47_bc47__testmultiplegenomes.RAST.CDS.4984, Lelliottia_amnigena_S47_bc47__testmultiplegenomes.RAST.CDS.843, Lelliottia_amnigena_S47_bc47__testmultiplegenomes.RAST.CDS.1851, Lelliottia_amnigena_S47_bc47__testmultiplegenomes.RAST.CDS.5004, Lelliottia_amnigena_S47_bc47__testmultiplegenomes.RAST.CDS.5002, Lelliottia_amnigena_S47_bc47__testmultiplegenomes.RAST.CDS.5003, Lelliottia_amnigena_S47_bc47__testmultiplegenomes.RAST.CDS.3205, Lelliottia_amnigena_S47_bc47__testmultiplegenomes.RAST.CDS.4825, Lelliottia_amnigena_S47_bc47__testmultiplegenomes.RAST.CDS.4687, Lelliottia_amnigena_S47_bc47__testmultiplegenomes.RAST.CDS.287, Lelliottia_amnigena_S47_bc47__testmultiplegenomes.RAST.CDS.288, Lelliottia_amnigena_S47_bc47__testmultiplegenomes.RAST.CDS.2029, Lelliottia_amnigena_S47_bc47__testmultiplegenomes.RAST.CDS.4077, Lelliottia_amnigena_S47_bc47__testmultiplegenomes.RAST.CDS.171, Lelliottia_amnigena_S47_bc47__testmultiplegenomes.RAST.CDS.3612, Lelliottia_amnigena_S47_bc47__testmultiplegenomes.RAST.CDS.161, Lelliottia_amnigena_S47_bc47__testmultiplegenomes.RAST.CDS.2768, Lelliottia_amnigena_S47_bc47__testmultiplegenomes.RAST.CDS.2767, Lelliottia_amnigena_S47_bc47__testmultiplegenomes.RAST.CDS.3060, Lelliottia_amnigena_S47_bc47__testmultiplegenomes.RAST.CDS.3091, Lelliottia_amnigena_S47_bc47__testmultiplegenomes.RAST.CDS.3441, Lelliottia_amnigena_S47_bc47__testmultiplegenomes.RAST.CDS.2956, Lelliottia_amnigena_S47_bc47__testmultiplegenomes.RAST.CDS.162, Lelliottia_amnigena_S47_bc47__testmultiplegenomes.RAST.CDS.1781, Lelliottia_amnigena_S47_bc47__testmultiplegenomes.RAST.CDS.3219, Lelliottia_amnigena_S47_bc47__testmultiplegenomes.RAST.CDS.4197, Lelliottia_amnigena_S47_bc47__testmultiplegenomes.RAST.CDS.3030, Lelliottia_amnigena_S47_bc47__testmultiplegenomes.RAST.CDS.3409, Lelliottia_amnigena_S47_bc47__testmultiplegenomes.RAST.CDS.3613, Lelliottia_amnigena_S47_bc47__testmultiplegenomes.RAST.CDS.175, Lelliottia_amnigena_S47_bc47__testmultiplegenomes.RAST.CDS.174, Lelliottia_amnigena_S47_bc47__testmultiplegenomes.RAST.CDS.173, Lelliottia_amnigena_S47_bc47__testmultiplegenomes.RAST.CDS.110, Lelliottia_amnigena_S47_bc47__testmultiplegenomes.RAST.CDS.109, Lelliottia_amnigena_S47_bc47__testmultiplegenomes.RAST.CDS.191, Lelliottia_amnigena_S47_bc47__testmultiplegenomes.RAST.CDS.3808, Lelliottia_amnigena_S47_bc47__testmultiplegenomes.RAST.CDS.2742, Lelliottia_amnigena_S47_bc47__testmultiplegenomes.RAST.CDS.2741, Lelliottia_amnigena_S47_bc47__testmultiplegenomes.RAST.CDS.5076, Lelliottia_amnigena_S47_bc47__testmultiplegenomes.RAST.CDS.5077, Lelliottia_amnigena_S47_bc47__testmultiplegenomes.RAST.CDS.5078, Lelliottia_amnigena_S47_bc47__testmultiplegenomes.RAST.CDS.357, Lelliottia_amnigena_S47_bc47__testmultiplegenomes.RAST.CDS.358, Lelliottia_amnigena_S47_bc47__testmultiplegenomes.RAST.CDS.3363